Glyoxylate cycle in Chryseobacterium limigenitum

Class: Carbohydrate metabolism. Proteins placed by automatic annotation (unreviewed entries).

Sub-pathway: (S)-malate from isocitrate
Step 2 of 2: malate synthase (EC 2.3.3.9). Genes: SAMN05216324_10312 (A0A1K2IHH2)
  glyoxylate + acetyl-CoA + H2O = (S)-malate + CoA + H(+) [RHEA:18181]
